# Aminoacyl-tRNA biosynthesis - Sporomusa ovata
KEGG pathway sova00970
Organism: Sporomusa ovata (Prokaryotes > Bacteria > other Bacillota > Sporomusa)
The steps and any description are KEGG's general ones. This genome's genes are matched to them by orthology.
Only part of this genome's gene assignments is listed here.
Class: Genetic Information Processing > Translation

Reactions:
* L-Tyrosine => L-Tyrosyl-tRNA(Tyr). ATP + L-Tyrosine + tRNA(Tyr) <=> AMP + Diphosphate + L-Tyrosyl-tRNA(Tyr) (R02918, EC 6.1.1.1). Catalysed by tyrosyl-tRNA synthetase: tyrS (SOV_21090).
* L-Alanine => L-Alanyl-tRNA. ATP + L-Alanine + tRNA(Ala) <=> AMP + Diphosphate + L-Alanyl-tRNA (R03038, EC 6.1.1.7). Catalysed by alanyl-tRNA synthetase: alaS (SOV_21530).
* L-Arginine => L-Arginyl-tRNA(Arg). ATP + L-Arginine + tRNA(Arg) <=> AMP + Diphosphate + L-Arginyl-tRNA(Arg) (R03646, EC 6.1.1.19). Catalysed by arginyl-tRNA synthetase: argS (SOV_02820).
* L-Asparagine => L-Asparaginyl-tRNA(Asn). ATP + L-Asparagine + tRNA(Asn) <=> AMP + Diphosphate + L-Asparaginyl-tRNA(Asn) (R03648, EC 6.1.1.22). Catalysed by asparaginyl-tRNA synthetase: asnS (SOV_23150).
* L-Asparaginyl-tRNA(Asn) => L-Aspartyl-tRNA(Asn). L-Asparaginyl-tRNA(Asn) + L-Glutamate + Orthophosphate + ADP <=> L-Aspartyl-tRNA(Asn) + L-Glutamine + ATP + H2O (R04212, EC 6.3.5.6). Catalysed by aspartyl-tRNA(Asn)/glutamyl-tRNA(Gln) amidotransferase subunit A: gatA (SOV_36320); aspartyl-tRNA(Asn)/glutamyl-tRNA(Gln) amidotransferase subunit B: gatB (SOV_36310); aspartyl-tRNA(Asn)/glutamyl-tRNA(Gln) amidotransferase subunit C: gatC (SOV_36330).
* L-Cysteine => L-Cysteinyl-tRNA(Cys). ATP + L-Cysteine + tRNA(Cys) <=> AMP + Diphosphate + L-Cysteinyl-tRNA(Cys) (R03650, EC 6.1.1.16). Catalysed by cysteinyl-tRNA synthetase: cysS (SOV_03670).
* L-Glutamate => L-Glutamyl-tRNA(Gln). ATP + L-Glutamate + tRNA(Gln) <=> AMP + Diphosphate + L-Glutamyl-tRNA(Gln) (R03651, EC 6.1.1.24). Catalysed by nondiscriminating glutamyl-tRNA synthetase: gltX (SOV_03650).
* L-Glutamine => Glutaminyl-tRNA. ATP + L-Glutamine + tRNA(Gln) <=> AMP + Diphosphate + Glutaminyl-tRNA (R03652, EC 6.1.1.18). Catalysed by glutaminyl-tRNA synthetase: glnS (SOV_36860).
* Glutaminyl-tRNA => L-Glutamyl-tRNA(Gln). Glutaminyl-tRNA + L-Glutamate + Orthophosphate + ADP <=> L-Glutamyl-tRNA(Gln) + L-Glutamine + ATP + H2O (R03905, EC 6.3.5.7). Catalysed by aspartyl-tRNA(Asn)/glutamyl-tRNA(Gln) amidotransferase subunit A: gatA; aspartyl-tRNA(Asn)/glutamyl-tRNA(Gln) amidotransferase subunit B: gatB; aspartyl-tRNA(Asn)/glutamyl-tRNA(Gln) amidotransferase subunit C: gatC.
* Glycine => Glycyl-tRNA(Gly). ATP + Glycine + tRNA(Gly) <=> AMP + Diphosphate + Glycyl-tRNA(Gly) (R03654, EC 6.1.1.14). Catalysed by glycyl-tRNA synthetase alpha chain: glyQ (SOV_20380); glycyl-tRNA synthetase beta chain: glyS (SOV_20390).
* L-Histidine => L-Histidyl-tRNA(His). ATP + L-Histidine + tRNA(His) <=> AMP + Diphosphate + L-Histidyl-tRNA(His) (R03655, EC 6.1.1.21). Catalysed by histidyl-tRNA synthetase: hisS (SOV_21400).
* L-Isoleucine => L-Isoleucyl-tRNA(Ile). ATP + L-Isoleucine + tRNA(Ile) <=> AMP + Diphosphate + L-Isoleucyl-tRNA(Ile) (R03656, EC 6.1.1.5). Catalysed by isoleucyl-tRNA synthetase: ileS (SOV_27100).
* L-Leucine => L-Leucyl-tRNA. ATP + L-Leucine + tRNA(Leu) <=> AMP + Diphosphate + L-Leucyl-tRNA (R03657, EC 6.1.1.4). Catalysed by leucyl-tRNA synthetase: leuS (SOV_15480).
* L-Lysine => L-Lysyl-tRNA. ATP + L-Lysine + tRNA(Lys) <=> AMP + Diphosphate + L-Lysyl-tRNA (R03658, EC 6.1.1.6). Catalysed by lysyl-tRNA synthetase, class II: lysS (SOV_03420).
* L-Methionine => L-Methionyl-tRNA. ATP + L-Methionine + tRNA(Met) <=> AMP + Diphosphate + L-Methionyl-tRNA (R03659, EC 6.1.1.10). Catalysed by methionyl-tRNA synthetase: metG (SOV_01980).
* L-Methionyl-tRNA + 10-Formyltetrahydrofolate <=> Tetrahydrofolate + N-Formylmethionyl-tRNA (R03940, EC 2.1.2.9). Catalysed by methionyl-tRNA formyltransferase: fmt (SOV_26880).
* L-Phenylalanine => L-Phenylalanyl-tRNA(Phe). ATP + L-Phenylalanine + tRNA(Phe) <=> AMP + Diphosphate + L-Phenylalanyl-tRNA(Phe) (R03660, EC 6.1.1.20). Catalysed by phenylalanyl-tRNA synthetase alpha chain: pheS (SOV_20960); phenylalanyl-tRNA synthetase beta chain: pheT (SOV_20970).
* L-Proline => L-Prolyl-tRNA(Pro). ATP + L-Proline + tRNA(Pro) <=> AMP + Diphosphate + L-Prolyl-tRNA(Pro) (R03661, EC 6.1.1.15). Catalysed by prolyl-tRNA synthetase: proS_1 (SOV_18790).
* L-Serine => L-Seryl-tRNA(Ser). ATP + L-Serine + tRNA(Ser) <=> AMP + Diphosphate + L-Seryl-tRNA(Ser) (R03662, EC 6.1.1.11). Catalysed by seryl-tRNA synthetase: serS (SOV_48230).
* L-Threonine => L-Threonyl-tRNA(Thr). ATP + L-Threonine + tRNA(Thr) <=> AMP + Diphosphate + L-Threonyl-tRNA(Thr) (R03663, EC 6.1.1.3). Catalysed by threonyl-tRNA synthetase: thrZ (SOV_20870).
* L-Tryptophan => L-Tryptophanyl-tRNA(Trp). ATP + L-Tryptophan + tRNA(Trp) <=> AMP + Diphosphate + L-Tryptophanyl-tRNA(Trp) (R03664, EC 6.1.1.2). Catalysed by tryptophanyl-tRNA synthetase: trpS (SOV_22150).
* L-Valine => L-Valyl-tRNA(Val). ATP + L-Valine + tRNA(Val) <=> AMP + Diphosphate + L-Valyl-tRNA(Val) (R03665, EC 6.1.1.9). Catalysed by valyl-tRNA synthetase: valS (SOV_14480).
* L-Aspartate => L-Aspartyl-tRNA(Asp). tRNA(Asp) + L-Aspartate + ATP <=> L-Aspartyl-tRNA(Asp) + Diphosphate + AMP (R05577, EC 6.1.1.12). Catalysed by aspartyl-tRNA synthetase: aspS (SOV_21410).
* L-Glutamate => L-Glutamyl-tRNA(Glu). tRNA(Glu) + L-Glutamate + ATP <=> L-Glutamyl-tRNA(Glu) + Diphosphate + AMP (R05578, EC 6.1.1.17, 6.1.1.24). Catalysed by glutamyl-tRNA synthetase: gltX1 (SOV_31200), gltX2 (SOV_41800); nondiscriminating glutamyl-tRNA synthetase: gltX.
* L-Serine => L-Seryl-tRNA(Sec). ATP + L-Serine + tRNA(Sec) <=> AMP + Diphosphate + L-Seryl-tRNA(Sec) (R08218, EC 6.1.1.11). Catalysed by seryl-tRNA synthetase: serS.
* L-Seryl-tRNA(Sec) => L-Selenocysteinyl-tRNA(Sec). L-Seryl-tRNA(Sec) + Selenophosphoric acid <=> L-Selenocysteinyl-tRNA(Sec) + Orthophosphate (R08219, EC 2.9.1.1). Catalysed by L-seryl-tRNA(Ser) seleniumtransferase: selA_1 (SOV_46500), selA_2 (SOV_53000).

Other genes on the map:
* SOV_11830: tRNA-Asn [K14220]
* SOV_34320: tRNA-Asn [K14220]
* SOV_37340: tRNA-Asn [K14220]
* SOV_10750: tRNA-Asp [K14221]
* SOV_27890: tRNA-Cys [K14222]
* SOV_32630: tRNA-Cys [K14222]
* SOV_10730: tRNA-Glu [K14224]
* SOV_10920: tRNA-Glu [K14224]
* SOV_20530: tRNA-Glu [K14224]
* SOV_34260: tRNA-Glu [K14224]
* SOV_11790: tRNA-Ile [K14227]
* SOV_30290: tRNA-Phe [K14231]
* SOV_34220: tRNA-Phe [K14231]
* SOV_34410: tRNA-Trp [K14235]
* SOV_03790: tRNA-Tyr [K14236]
* SOV_16960: tRNA-Tyr [K14236]
* SOV_30270: tRNA-Tyr [K14236]
* SOV_37270: tRNA-Tyr [K14236]
* SOV_01630: tRNA Pyl [K14239]
